A KEGG organism pathway
Organism: Mariniblastus fucicola (Prokaryotes > Bacteria > Planctomycetota > Mariniblastus)
Derived from the reference map by orthology, which does not show that the pathway is active here.

[Interactions and regulation (reference wiring, genes placed by orthology)]
  Orthophosphate is linked to the complex of pstB + pstA + pstC + pstS (relation type not given).
  Lipopolysaccharide is linked to the complex of tagH + tagG (relation type not given).
  Sodium cation is linked to the complex of ybhF_5/drrA_2 + MFFC18_31860 [natB]/MFFC18_33250 [natB] (relation type not given).
  Fe3+ is linked to the complex of MFFC18_35660 [afuB] + MFFC18_00580 [afuA] (relation type not given).
  Molybdate is linked to the complex of malK_2 + cysW + MFFC18_48560 [modA] (relation type not given).
  Lipoprotein is linked to the complex of lolD_4/lolD_3/MFFC18_29700 [lolD] + lolC (relation type not given).
  Lipopolysaccharide is linked to the complex of lptB + MFFC18_35580 [lptG] + MFFC18_31780 [lptF] (relation type not given).
  Phospholipid is linked to the complex of MFFC18_40160 [mlaF] + mlaE + MFFC18_40150 [mlaD] (relation type not given).
  Zinc cation is linked to MFFC18_10000 [znuA] (relation type not given).
  AI-2/D-Ribose/D-Xylose is linked to the complex of xylG + rbsC + rbsB (relation type not given).

[Genes]
  MFFC18_48560: putative ABC transporter ATP-binding protein [K02020]
  cysW (MFFC18_48550): Sulfate transport system permease protein CysW [K02018]
  malK_2 (MFFC18_48540): Maltose/maltodextrin import ATP-binding protein MalK [K02017; EC 7.3.2.5]
  MFFC18_00580: putative binding protein component of ABC iron transporter precursor [K02012]
  MFFC18_35660: hypothetical protein [K02011]
  MFFC18_40150: chromosome segregation protein [K02067]
  mlaE (MFFC18_40170): ABC transport permease subunit MlaE [K02066]
  MFFC18_40160: putative ABC transporter ATP-binding protein [K02065]
  rbsB (MFFC18_14570): D-ribose-binding periplasmic protein precursor [K10439]
  rbsC (MFFC18_14600): Ribose transport system permease protein RbsC [K10440]
  xylG (MFFC18_14590): Xylose import ATP-binding protein XylG [K10441; EC 7.5.2.7]
  rbsD (MFFC18_14560): D-ribose pyranase [K06726; EC 5.4.99.62]
  pstS (MFFC18_50390): Phosphate-binding protein PstS precursor [K02040]
  pstC (MFFC18_50400): Phosphate transport system permease protein PstC [K02037]
  pstA (MFFC18_50410): Phosphate transport system permease protein PstA [K02038]
  pstB (MFFC18_50420): Phosphate import ATP-binding protein PstB [K02036; EC 7.3.2.1]
  MFFC18_10000: high-affinity zinc transporter periplasmic component [K09815]
  tagG (MFFC18_13700): Teichoic acid translocation permease protein TagG [K09690]
  tagH (MFFC18_13690): Teichoic acids export ATP-binding protein TagH [K09691; EC 7.5.2.14]
  MFFC18_31860: ABC-2 family transporter protein [K09696]
  MFFC18_33250: ABC-2 family transporter protein [K09696]
  ybhF_5 (MFFC18_31870): putative ABC transporter ATP-binding protein YbhF [K09697; EC 7.2.2.4]
  drrA_2 (MFFC18_33260): Daunorubicin/doxorubicin resistance ATP-binding protein DrrA [K09697; EC 7.2.2.4]
  lolC (MFFC18_29710): Lipoprotein-releasing system transmembrane protein LolC [K09808]
  MFFC18_29700: P-loop containing nucleoside triphosphate hydrolase [K09810; EC 7.6.2.-]
  lolD_4 (MFFC18_43080): Lipoprotein-releasing system ATP-binding protein LolD [K09810; EC 7.6.2.-]
  lolD_3 (MFFC18_38820): Lipoprotein-releasing system ATP-binding protein LolD [K09810; EC 7.6.2.-]
  MFFC18_31780: putative permease YjgP/YjgQ family protein [K07091]
  MFFC18_35580: putative permease YjgP/YjgQ family protein [K11720]
  lptB (MFFC18_17260): Lipopolysaccharide export system ATP-binding protein LptB [K06861; EC 7.5.2.5]
  msbA_2 (MFFC18_33910): Lipid A export ATP-binding/permease protein MsbA [K11085; EC 7.5.2.6]
  msbA_3 (MFFC18_34040): Lipid A export ATP-binding/permease protein MsbA [K11085; EC 7.5.2.6]
  MFFC18_35060: putative ABC transporter ATP-binding protein [K11085; EC 7.5.2.6]
  apxIB (MFFC18_33540): Toxin RTX-I translocation ATP-binding protein [K11004]
  MFFC18_16260: Peptidase C39 family protein [K20344]

Name of this pathway: ABC transporters - Mariniblastus fucicola
KEGG pathway mff02010
Class: Environmental Information Processing > Membrane transport
